# signalling > receptor kinases > leucine rich repeat VIII > type 2;signalling > receptor kinases > wheat LRK10 like;signalling > receptor kinases > DUF 26;protein > postranslational modification > kinase > receptor like cytoplasmatic kinase VIII;protein > postranslational modification > kinase > receptor like cytoplasmatic kinase VII;protein

Organism: Chlamydomonas reinhardtii
Source: MapMan bin assignment (MapMan 3, JGI v5.5)

signalling > receptor kinases > leucine rich repeat VIII > type 2;signalling > receptor kinases > wheat LRK10 like;signalling > receptor kinases > DUF 26;protein > postranslational modification > kinase > receptor like cytoplasmatic kinase VIII;protein > postranslational modification > kinase > receptor like cytoplasmatic kinase VII;protein > postranslational modification (1):
CHLRE_02g087850v5

Parent bin: signalling > receptor kinases > leucine rich repeat VIII > type 2;signalling > receptor kinases > wheat LRK10 like;signalling > receptor kinases > DUF 26;protein > postranslational modification > kinase > receptor like cytoplasmatic kinase VIII;protein > postranslational modification > kinase
Child terms with annotated genes: signalling > receptor kinases > leucine rich repeat VIII > type 2;signalling > receptor kinases > wheat LRK10 like;signalling > receptor kinases > DUF 26;protein > postranslational modification > kinase > receptor like cytoplasmatic kinase VIII;protein > postranslational modification > kinase > receptor like cytoplasmatic kinase VII;protein > postranslational modification (1)
